L-arginine biosynthesis in Robiginitalea myxolifaciens

Class: Amino-acid biosynthesis. Proteins placed by automatic annotation (unreviewed entries).

Sub-pathway: N(2)-acetyl-L-ornithine from L-glutamate
Step 2 of 4: acetylglutamate kinase (EC 2.7.2.8). Genes: argB (SAMN04490243_1467, A0A1I6G9Z2)
  N-acetyl-L-glutamate + ATP = N-acetyl-L-glutamyl 5-phosphate + ADP [RHEA:14629]
Step 3 of 4: N-acetyl-gamma-glutamyl-phosphate reductase (EC 1.2.1.38). Genes: argC (SAMN04490243_1471, A0A1I6GA32)
  N-acetyl-L-glutamate 5-semialdehyde + phosphate + NADP(+) = N-acetyl-L-glutamyl 5-phosphate + NADPH + H(+) [RHEA:21588]

Sub-pathway: carbamoyl phosphate from bicarbonate
Step 1 of 1: carbamoyl-phosphate synthase (glutamine-hydrolyzing) (EC 6.3.5.5). Genes: carA (SAMN04490243_2740, A0A1I6HH29)
  hydrogencarbonate + L-glutamine + 2 ATP + H2O = carbamoyl phosphate + L-glutamate + 2 ADP + phosphate + 2 H(+) [RHEA:18633]
  L-glutamine + H2O = L-glutamate + NH4(+) [RHEA:15889]

Sub-pathway: L-arginine from L-ornithine and carbamoyl phosphate
Step 3 of 3: argininosuccinate lyase (EC 4.3.2.1). Genes: argH (SAMN04490243_1465, A0A1I6G9Z6)
  2-(N(omega)-L-arginino)succinate = fumarate + L-arginine [RHEA:24020]

Not placed at a step:
Member: N-succinylornithine carbamoyltransferase (EC 2.1.3.11). Genes: argF' (SAMN04490243_1468, A0A1I6GA62)
  N(2)-succinyl-L-ornithine + carbamoyl phosphate = N(2)-succinyl-L-citrulline + phosphate + H(+) [RHEA:25884]
Other members. Genes: SAMN04490243_1472 (A0A1I6GA24)
